Organism: Arabis alpina
Source: PlantRegMap
Method: promoter motif matches that lie in conserved elements or pass the FunTFBS conservation filter

Targets with a functional binding site (FunTFBS) (427):
AALP_AA5G060200, AALP_AA1G225400, AALP_AA1G113900, AALP_AA3G352200, AALP_AA8G345300, AALP_AA3G349100, AALP_AA8G049300, AALP_AA7G077200, AALP_AA5G167900, AALP_AA3G083900, AALP_AA8G365500, AALP_AA4G120500, AALP_AA5G097600, AALP_AAs39757U000300, AALP_AA2G228800, AALP_AA6G197000, AALP_AA1G118200, AALP_AA3G126500, AALP_AA8G372100, AALP_AA4G152800, AALP_AA7G098000, AALP_AA8G372200, AALP_AA3G223900, AALP_AA5G293500, AALP_AA5G035800,
AALP_AA8G031600, AALP_AA8G050100, AALP_AA3G104000, AALP_AA7G022200, AALP_AA4G168300, AALP_AA2G076900, AALP_AA3G196500, AALP_AA6G126100, AALP_AAs56774U000300, AALP_AA3G206800, AALP_AA1G192600, AALP_AA4G169200, AALP_AA7G055800, AALP_AA4G243200, AALP_AA5G045400, AALP_AA8G342700, AALP_AA7G051800, AALP_AA1G311300, AALP_AA1G204800, AALP_AA6G285500, AALP_AA8G140500, AALP_AA7G148000, AALP_AA5G257800, AALP_AA2G176700, AALP_AA5G125900,
AALP_AA3G124100, AALP_AA1G059400, AALP_AA3G106100, AALP_AA3G283700, AALP_AA4G171400, AALP_AA5G265300, AALP_AAs60498U000100, AALP_AA2G254400, AALP_AAs70231U000100, AALP_AA4G046200, AALP_AA3G299400, AALP_AA8G090600, AALP_AA8G342300, AALP_AA6G310000, AALP_AA7G075300, AALP_AA8G510400, AALP_AA2G115300, AALP_AA3G104100, AALP_AA4G251100, AALP_AAs55026U000200, AALP_AA8G464700, AALP_AA6G252500, AALP_AA8G089200, AALP_AA6G173400, AALP_AAs61696U000200,
AALP_AA5G221500, AALP_AA3G009700, AALP_AA8G138700, AALP_AA8G109100, AALP_AAs73268U000200, AALP_AA2G177100, AALP_AA4G203900, AALP_AA8G140400, AALP_AA4G026700, AALP_AA5G195500, AALP_AA5G150800, AALP_AA6G274700, AALP_AA3G093400, AALP_AA8G511300, AALP_AA6G285400, AALP_AA6G125000, AALP_AA4G220300, AALP_AA1G215200, AALP_AA5G158100, AALP_AA4G217600, AALP_AA2G251000, AALP_AA7G188400, AALP_AAs47561U001000, AALP_AA3G115800, AALP_AA7G143100,
AALP_AA7G092700, AALP_AA3G369900, AALP_AA5G018400, AALP_AA6G136800, AALP_AA8G045500, AALP_AA3G002000, AALP_AA8G033000, AALP_AA3G077700, AALP_AA8G078500, AALP_AA8G472400, AALP_AA5G013400, AALP_AA3G124000, AALP_AA7G132700, AALP_AA1G062100, AALP_AA7G153100, AALP_AA8G374000, AALP_AA8G203300, AALP_AA7G163100, AALP_AA3G300300, AALP_AA2G074800, AALP_AA6G317800, AALP_AA4G099600, AALP_AA7G006400, AALP_AA3G322000, AALP_AA1G109200,
AALP_AA8G352100, AALP_AA4G025200, AALP_AA3G052700, AALP_AA8G355000, AALP_AA3G039000, AALP_AA1G066200, AALP_AA2G014700, AALP_AA3G165200, AALP_AA5G249400, AALP_AA6G208700, AALP_AA7G078500, AALP_AA2G235800, AALP_AA6G344200, AALP_AA2G076500, AALP_AA6G139100, AALP_AA1G339800, AALP_AA6G315100, AALP_AA1G173700, AALP_AA8G447900, AALP_AA3G372700, AALP_AAs55560U000700, AALP_AA6G290000, AALP_AA6G300000, AALP_AA8G256900, AALP_AA5G234500,
AALP_AAs49362U000300, AALP_AA5G221600, AALP_AA3G006900, AALP_AA6G116200, AALP_AA3G123900, AALP_AA6G075000, AALP_AA8G148700, AALP_AA6G095600, AALP_AA8G432900, AALP_AA2G071300, AALP_AA1G154400, AALP_AA6G150800, AALP_AA6G172700, AALP_AA3G002100, AALP_AA8G050000, AALP_AA4G193000, AALP_AA1G143300, AALP_AA2G138900, AALP_AA1G083900, AALP_AA7G131000, AALP_AA5G287500, AALP_AA8G162900, AALP_AA8G183600, AALP_AA1G174400, AALP_AA8G340900,
AALP_AA5G062100, AALP_AA6G329400, AALP_AA7G036400, AALP_AA5G122700, AALP_AAs74153U000300, AALP_AA3G308900, AALP_AA2G011000, AALP_AA3G218800, AALP_AA2G021800, AALP_AA7G279700, AALP_AA8G450400, AALP_AA2G004000, AALP_AA8G380800, AALP_AA8G342200, AALP_AA5G254400, AALP_AAs74153U000100, AALP_AA5G152500, AALP_AA3G045500, AALP_AA1G205000, AALP_AA7G014200, AALP_AA4G111000, AALP_AA1G276000, AALP_AA3G270400, AALP_AA8G194600, AALP_AA4G064000,
AALP_AA2G244900, AALP_AAs53505U000200, AALP_AA6G156400, AALP_AA2G213400, AALP_AA2G181300, AALP_AA8G340600, AALP_AA5G167800, AALP_AA8G381100, AALP_AA8G171300, AALP_AA1G187100, AALP_AA1G317000, AALP_AA1G258500, AALP_AA4G102200, AALP_AA5G279700, AALP_AA8G251800, AALP_AA7G150500, AALP_AA7G227100, AALP_AA3G198500, AALP_AA8G087500, AALP_AA6G006100, AALP_AA8G374700, AALP_AA5G078700, AALP_AA8G447800, AALP_AA2G176800, AALP_AA4G163800,
AALP_AA6G232900, AALP_AA2G176000, AALP_AA7G213800, AALP_AA8G460100, AALP_AA2G220600, AALP_AA7G204400, AALP_AA3G100000, AALP_AA8G081600, AALP_AA8G202300, AALP_AA7G269800, AALP_AA2G234700, AALP_AA1G278200, AALP_AA2G249000, AALP_AAs43988U000100, AALP_AA2G083700, AALP_AA1G213600, AALP_AA1G229400, AALP_AA8G285500, AALP_AA6G235000, AALP_AA6G111400, AALP_AA5G199700, AALP_AA8G041900, AALP_AA6G330600, MLO, AALP_AA5G086100,
AALP_AA5G124100, AALP_AA6G310200, AALP_AA1G180300, AALP_AA8G283600, AALP_AA8G046400, AALP_AA1G021500, AALP_AA2G152000, AALP_AAs61025U000300, AALP_AA8G502400, AALP_AA5G004100, AALP_AA1G267100, AALP_AA3G086200, AALP_AA2G188600, AALP_AA2G158200, AALP_AA3G263700, AALP_AAs55843U000100, AALP_AA1G330200, AALP_AA5G146300, AALP_AA8G077100, AALP_AA8G337700, AALP_AA8G124700, AALP_AA7G073000, AALP_AA3G309000, AALP_AA7G196600, AALP_AA1G342100,
AALP_AA4G273000, AALP_AA5G151800, AALP_AA7G056800, AALP_AAs45999U000300, AALP_AA4G235500, AALP_AA3G059800, AALP_AA6G251500, AALP_AA8G346900, AALP_AA4G032900, AALP_AA3G017000, AALP_AA5G247500, AALP_AA8G293200, AALP_AA8G412300, AALP_AA1G189900, AALP_AA8G019300, AALP_AA1G143400, AALP_AA8G485700, AALP_AA8G182600, AALP_AA8G316200, AALP_AA4G206900, AALP_AAs66306U000100, AALP_AA3G115900, AALP_AA5G042400, AALP_AA8G038100, AALP_AA5G004000,
AALP_AA2G260700, AALP_AA7G084500, AALP_AAs40209U000100, AALP_AA2G213100, AALP_AA6G012600, AALP_AA1G279500, AALP_AA8G410200, AALP_AAs62367U000600, AALP_AA4G192900, AALP_AA1G258100, AALP_AA4G220600, AALP_AA1G258200, AALP_AA8G502600, AALP_AA1G120900, AALP_AA5G165700, AALP_AA1G196900, AALP_AA4G082000, AALP_AA8G365300, AALP_AA7G118300, AALP_AA5G165900, AALP_AA2G063000, AALP_AA3G305100, AALP_AAs41246U000600, AALP_AA8G386600, AALP_AA1G176100,
AALP_AA2G145400, AALP_AA8G421300, AALP_AA8G092900, AALP_AA8G457100, AALP_AA8G503500, AALP_AA7G259900, AALP_AA5G173500, AALP_AA4G002100, AALP_AA1G210200, AALP_AA6G084200, AALP_AA8G342800, AALP_AA2G199000, AALP_AAs64694U000300, AALP_AA3G290500, AALP_AA3G182600, AALP_AA3G350500, AALP_AAs48252U001200, AALP_AA1G307500, AALP_AA5G036000, AALP_AA8G013900, AALP_AA1G204700, AALP_AA2G025100, AALP_AA6G312900, AALP_AA2G022300, AALP_AA2G055200,
AALP_AA8G049900, AALP_AA7G085100, AALP_AA3G086100, AALP_AA8G471700, AALP_AA2G249200, AALP_AA5G181500, AALP_AA5G008300, AALP_AA4G146300, AALP_AA4G040400, AALP_AA6G038400, AALP_AA4G268500, AALP_AA5G290600, AALP_AA8G502500, AALP_AA8G316800, AALP_AA1G342000, AALP_AA8G253900, AALP_AA8G109900, TOP6A, AALP_AA8G048500, AALP_AA1G280700, AALP_AA5G124000, AALP_AAs46448U000300, AALP_AA4G006500, AALP_AA4G000200, AALP_AA4G047100,
AALP_AA6G192300, AALP_AA7G253500, AALP_AA8G145700, AALP_AA1G333700, AALP_AA1G109800, AALP_AA7G244900, AALP_AA1G158800, AALP_AA5G091500, AALP_AA7G237700, AALP_AA4G179200, AALP_AA5G067700, AALP_AA6G185800, AALP_AA3G039100, AALP_AA6G173900, AALP_AA8G045600, AALP_AA3G188400, AALP_AA5G272600, AALP_AA6G259900, AALP_AA8G092800, AALP_AA5G230400, AALP_AA8G119600, AALP_AA1G046000, AALP_AA3G209500, AALP_AA6G293300, AALP_AAs55428U000500,
AALP_AA6G187000, AALP_AA5G234200, AALP_AA7G074500, AALP_AA5G033300, AALP_AA5G032700, AALP_AA6G119600, AALP_AA5G101800, AALP_AA8G157000, AALP_AA4G049800, AALP_AA8G111800, AALP_AA3G092800, AALP_AA6G299900, AALP_AA8G102200, AALP_AA5G134100, AALP_AA3G114400, AALP_AA3G112200, AALP_AA3G292100, AALP_AA7G142100, AALP_AA4G041000, AALP_AA4G120400, AALP_AA7G143200, AALP_AA3G332200, AALP_AA4G097100, AALP_AA3G068000, AALP_AA7G095700,
AALP_AA2G249300, AALP_AA2G121500

Targets with a motif in a conserved element (780):
AALP_AA1G009200 AALP_AA1G014100 AALP_AA1G014200 AALP_AA1G014500 AALP_AA1G015000 AALP_AA1G015200 AALP_AA1G015300 AALP_AA1G016800 AALP_AA1G018300 AALP_AA1G018900 AALP_AA1G020000 AALP_AA1G022900 AALP_AA1G031300 AALP_AA1G031400 AALP_AA1G032400 AALP_AA1G034200 AALP_AA1G036300 AALP_AA1G038400 AALP_AA1G038500 AALP_AA1G041000 AALP_AA1G041900 AALP_AA1G053900 AALP_AA1G054000 AALP_AA1G055200 AALP_AA1G065500
AALP_AA1G067500 AALP_AA1G069800 AALP_AA1G069900 AALP_AA1G071500 AALP_AA1G090800 AALP_AA1G092200 AALP_AA1G103400 AALP_AA1G103800 AALP_AA1G110600 AALP_AA1G113800 AALP_AA1G115700 AALP_AA1G121600 AALP_AA1G124200 AALP_AA1G125100 AALP_AA1G125800 AALP_AA1G130500 AALP_AA1G131500 AALP_AA1G133700 AALP_AA1G135600 AALP_AA1G135700 AALP_AA1G136000 AALP_AA1G140400 AALP_AA1G142300 AALP_AA1G149600 AALP_AA1G151700
AALP_AA1G153400 AALP_AA1G157100 AALP_AA1G157400 AALP_AA1G158100 AALP_AA1G158200 AALP_AA1G167900 AALP_AA1G168100 AALP_AA1G171200 AALP_AA1G171700 AALP_AA1G174600 AALP_AA1G182600 AALP_AA1G184500 AALP_AA1G186200 AALP_AA1G187500 AALP_AA1G188300 AALP_AA1G192900 AALP_AA1G193400 AALP_AA1G196800 AALP_AA1G198400 AALP_AA1G200800 AALP_AA1G201500 AALP_AA1G202700 AALP_AA1G214200 AALP_AA1G219800 AALP_AA1G219900
AALP_AA1G225500 AALP_AA1G230400 AALP_AA1G232300 AALP_AA1G240000 AALP_AA1G248800 AALP_AA1G256600 AALP_AA1G260000 AALP_AA1G261900 AALP_AA1G269700 AALP_AA1G276600 AALP_AA1G282900 AALP_AA1G285200 AALP_AA1G286200 AALP_AA1G291500 AALP_AA1G295600 AALP_AA1G300700 AALP_AA1G305500 AALP_AA1G306900 AALP_AA1G316900 AALP_AA1G318700 AALP_AA1G320200 AALP_AA1G323700 AALP_AA1G327600 AALP_AA1G332200 AALP_AA1G332300
AALP_AA1G333000 AALP_AA1G338400 AALP_AA1G339000 AALP_AA1G339600 AALP_AA1G340200 AALP_AA1G347800 AALP_AA2G011800 AALP_AA2G014800 AALP_AA2G017800 AALP_AA2G024200 AALP_AA2G024800 AALP_AA2G024900 AALP_AA2G031400 AALP_AA2G034200 AALP_AA2G034300 AALP_AA2G037800 AALP_AA2G038400 AALP_AA2G043100 AALP_AA2G046200 AALP_AA2G047000 AALP_AA2G051600 AALP_AA2G055100 AALP_AA2G065400 AALP_AA2G073500 AALP_AA2G076200
AALP_AA2G077100 AALP_AA2G078300 AALP_AA2G084000 AALP_AA2G088400 AALP_AA2G093100 AALP_AA2G095600 AALP_AA2G095900 AALP_AA2G110200 AALP_AA2G112200 AALP_AA2G112600 AALP_AA2G116500 AALP_AA2G120100 AALP_AA2G121800 AALP_AA2G145500 AALP_AA2G149400 AALP_AA2G153500 AALP_AA2G153600 AALP_AA2G156500 AALP_AA2G166200 AALP_AA2G175300 AALP_AA2G175600 AALP_AA2G176600 AALP_AA2G178400 AALP_AA2G191600 AALP_AA2G192100
AALP_AA2G207800 AALP_AA2G217600 AALP_AA2G223900 AALP_AA2G224000 AALP_AA2G230100 AALP_AA2G239800 AALP_AA2G240100 AALP_AA2G251600 AALP_AA2G256600 AALP_AA2G258300 AALP_AA2G259500 AALP_AA2G263100 AALP_AA3G000100 AALP_AA3G004600 AALP_AA3G005900 AALP_AA3G009400 AALP_AA3G009500 AALP_AA3G022300 AALP_AA3G031200 AALP_AA3G036900 AALP_AA3G037300 AALP_AA3G040300 AALP_AA3G042000 AALP_AA3G043000 AALP_AA3G048100
AALP_AA3G059400 AALP_AA3G062000 AALP_AA3G067200 AALP_AA3G071400 AALP_AA3G074900 AALP_AA3G075500 AALP_AA3G076800 AALP_AA3G076900 AALP_AA3G079200 AALP_AA3G083200 AALP_AA3G083300 AALP_AA3G086300 AALP_AA3G092500 AALP_AA3G095400 AALP_AA3G099700 AALP_AA3G100700 AALP_AA3G101000 AALP_AA3G103100 AALP_AA3G105800 AALP_AA3G107300 AALP_AA3G115600 AALP_AA3G123200 AALP_AA3G133000 AALP_AA3G133100 AALP_AA3G134800
AALP_AA3G135100 AALP_AA3G140000 AALP_AA3G143200 AALP_AA3G143300 AALP_AA3G146600 AALP_AA3G147100 AALP_AA3G160300 AALP_AA3G162400 AALP_AA3G167300 AALP_AA3G170000 AALP_AA3G170100 AALP_AA3G170500 AALP_AA3G171100 AALP_AA3G171200 AALP_AA3G174800 AALP_AA3G175100 AALP_AA3G181300 AALP_AA3G182900 AALP_AA3G195800 AALP_AA3G200300 AALP_AA3G203000 AALP_AA3G204700 AALP_AA3G205200 AALP_AA3G205500 AALP_AA3G207400
AALP_AA3G207500 AALP_AA3G207900 AALP_AA3G211500 AALP_AA3G221200 AALP_AA3G226700 AALP_AA3G228300 AALP_AA3G229900 AALP_AA3G230400 AALP_AA3G242300 AALP_AA3G244800 AALP_AA3G244900 AALP_AA3G252200 AALP_AA3G252300 AALP_AA3G252900 AALP_AA3G253700 AALP_AA3G262800 AALP_AA3G262900 AALP_AA3G280000 AALP_AA3G291500 AALP_AA3G292300 AALP_AA3G293700 AALP_AA3G293800 AALP_AA3G293900 AALP_AA3G294200 AALP_AA3G308000
AALP_AA3G315700 AALP_AA3G318600 AALP_AA3G323300 AALP_AA3G327900 AALP_AA3G328300 AALP_AA3G334900 AALP_AA3G336300 AALP_AA3G337000 AALP_AA3G337400 AALP_AA3G340500 AALP_AA3G345400 AALP_AA3G348000 AALP_AA3G355200 AALP_AA3G360800 AALP_AA3G360900 AALP_AA3G364100 AALP_AA3G366600 AALP_AA3G373200 AALP_AA3G377000 AALP_AA4G001500 AALP_AA4G001700 AALP_AA4G025000 AALP_AA4G032800 AALP_AA4G035600 AALP_AA4G036900
AALP_AA4G037800 AALP_AA4G038500 AALP_AA4G038600 AALP_AA4G046400 AALP_AA4G054500 AALP_AA4G058800 AALP_AA4G073800 AALP_AA4G075600 AALP_AA4G076600 AALP_AA4G080700 AALP_AA4G081200 AALP_AA4G083400 AALP_AA4G094600 AALP_AA4G095200 AALP_AA4G107600 AALP_AA4G108800 AALP_AA4G128000 AALP_AA4G128700 AALP_AA4G135200 AALP_AA4G135300 AALP_AA4G136200 AALP_AA4G142600 AALP_AA4G149500 AALP_AA4G157600 AALP_AA4G159100
AALP_AA4G161700 AALP_AA4G171100 AALP_AA4G174300 AALP_AA4G186200 AALP_AA4G186500 AALP_AA4G188400 AALP_AA4G189700 AALP_AA4G191800 AALP_AA4G198400 AALP_AA4G204400 AALP_AA4G204500 AALP_AA4G207400 AALP_AA4G211900 AALP_AA4G215700 AALP_AA4G223300 AALP_AA4G232000 AALP_AA4G237100 AALP_AA4G238600 AALP_AA4G246500 AALP_AA4G246600 AALP_AA4G251000 AALP_AA4G251500 AALP_AA4G252200 AALP_AA4G257100 AALP_AA4G261900
AALP_AA4G269900 AALP_AA4G271000 AALP_AA4G272400 AALP_AA5G000300 AALP_AA5G000600 AALP_AA5G000700 AALP_AA5G000900 AALP_AA5G001400 AALP_AA5G006100 AALP_AA5G007200 AALP_AA5G014000 AALP_AA5G023700 AALP_AA5G046600 AALP_AA5G047400 AALP_AA5G048800 AALP_AA5G055500 AALP_AA5G062400 AALP_AA5G065700 AALP_AA5G069200 AALP_AA5G070800 AALP_AA5G074000 AALP_AA5G077400 AALP_AA5G082000 AALP_AA5G088900 AALP_AA5G090800
AALP_AA5G093600 AALP_AA5G100200 AALP_AA5G101300 AALP_AA5G101600 AALP_AA5G103500 AALP_AA5G113000 AALP_AA5G114800 AALP_AA5G117400 AALP_AA5G132900 AALP_AA5G146900 AALP_AA5G147000 AALP_AA5G150400 AALP_AA5G152900 AALP_AA5G155200 AALP_AA5G155400 AALP_AA5G155600 AALP_AA5G158500 AALP_AA5G159800 AALP_AA5G161000 AALP_AA5G165600 AALP_AA5G168800 AALP_AA5G172200 AALP_AA5G174300 AALP_AA5G181100 AALP_AA5G185500
AALP_AA5G191200 AALP_AA5G195200 AALP_AA5G201800 AALP_AA5G201900 AALP_AA5G202300 AALP_AA5G212500 AALP_AA5G214200 AALP_AA5G214300 AALP_AA5G215600 AALP_AA5G221400 AALP_AA5G226200 AALP_AA5G226500 AALP_AA5G226600 AALP_AA5G230600 AALP_AA5G242400 AALP_AA5G255700 AALP_AA5G258400 AALP_AA5G261200 AALP_AA5G262700 AALP_AA5G276100 AALP_AA5G276200 AALP_AA5G277700 AALP_AA5G280400 AALP_AA5G282800 AALP_AA5G287600
AALP_AA5G288500 AALP_AA5G288600 AALP_AA5G290500 AALP_AA5G291900 AALP_AA5G292800 AALP_AA5G292900 AALP_AA5G293000 AALP_AA5G293100 AALP_AA6G000100 AALP_AA6G000200 AALP_AA6G003500 AALP_AA6G004400 AALP_AA6G004700 AALP_AA6G013400 AALP_AA6G014200 AALP_AA6G015300 AALP_AA6G016200 AALP_AA6G025300 AALP_AA6G026400 AALP_AA6G038700 AALP_AA6G045100 AALP_AA6G054000 AALP_AA6G055600 AALP_AA6G058500 AALP_AA6G061100
AALP_AA6G061200 AALP_AA6G067100 AALP_AA6G070500 AALP_AA6G073100 AALP_AA6G078300 AALP_AA6G083400 AALP_AA6G095500 AALP_AA6G101300 AALP_AA6G101400 AALP_AA6G103400 AALP_AA6G116300 AALP_AA6G119100 AALP_AA6G124100 AALP_AA6G124200 AALP_AA6G124900 AALP_AA6G130300 AALP_AA6G130900 AALP_AA6G139000 AALP_AA6G141500 AALP_AA6G142300 AALP_AA6G144600 AALP_AA6G157600 AALP_AA6G164800 AALP_AA6G181200 AALP_AA6G197500
AALP_AA6G197600 AALP_AA6G202500 AALP_AA6G202600 AALP_AA6G203100 AALP_AA6G203500 AALP_AA6G203700 AALP_AA6G204200 AALP_AA6G207400 AALP_AA6G208000 AALP_AA6G208600 AALP_AA6G209900 AALP_AA6G210200 AALP_AA6G216400 AALP_AA6G217600 AALP_AA6G224000 AALP_AA6G230800 AALP_AA6G234500 AALP_AA6G235400 AALP_AA6G256900 AALP_AA6G257100 AALP_AA6G259000 AALP_AA6G260800 AALP_AA6G274400 AALP_AA6G283500 AALP_AA6G284400
AALP_AA6G285100 AALP_AA6G285300 AALP_AA6G291500 AALP_AA6G291900 AALP_AA6G292800 AALP_AA6G293400 AALP_AA6G301200 AALP_AA6G303900 AALP_AA6G304000 AALP_AA6G307100 AALP_AA6G307400 AALP_AA6G313900 AALP_AA6G324400 AALP_AA6G325800 AALP_AA6G325900 AALP_AA6G326200 AALP_AA6G326300 AALP_AA6G339800 AALP_AA6G349300 AALP_AA6G349800 AALP_AA6G352900 AALP_AA7G001400 AALP_AA7G002400 AALP_AA7G009000 AALP_AA7G009100
AALP_AA7G011000 AALP_AA7G012800 AALP_AA7G012900 AALP_AA7G015900 AALP_AA7G020300 AALP_AA7G023700 AALP_AA7G026700 AALP_AA7G036300 AALP_AA7G042000 AALP_AA7G042800 AALP_AA7G043400 AALP_AA7G056400 AALP_AA7G060100 AALP_AA7G061300 AALP_AA7G073900 AALP_AA7G076100 AALP_AA7G084100 AALP_AA7G084400 AALP_AA7G086500 AALP_AA7G086700 AALP_AA7G093900 AALP_AA7G100900 AALP_AA7G102000 AALP_AA7G103000 AALP_AA7G103100
AALP_AA7G107700 AALP_AA7G109100 AALP_AA7G111300 AALP_AA7G115000 AALP_AA7G125200 AALP_AA7G129800 AALP_AA7G134800 AALP_AA7G137500 AALP_AA7G147500 AALP_AA7G147600 AALP_AA7G147900 AALP_AA7G156700 AALP_AA7G157900 AALP_AA7G159800 AALP_AA7G161000 AALP_AA7G161100 AALP_AA7G161400 AALP_AA7G163000 AALP_AA7G164300 AALP_AA7G185600 AALP_AA7G190700 AALP_AA7G202000 AALP_AA7G202400 AALP_AA7G205400 AALP_AA7G212100
AALP_AA7G218000 AALP_AA7G229100 AALP_AA7G229400 AALP_AA7G231500 AALP_AA7G231600 AALP_AA7G235400 AALP_AA7G250100 AALP_AA7G255700 AALP_AA7G258400 AALP_AA7G258900 AALP_AA7G260600 AALP_AA7G260900 AALP_AA7G263500 AALP_AA7G263700 AALP_AA7G264500 AALP_AA7G265300 AALP_AA7G266400 AALP_AA7G270700 AALP_AA7G276000 AALP_AA7G279800 AALP_AA7G279900 AALP_AA8G000300 AALP_AA8G009600 AALP_AA8G013300 AALP_AA8G017500
AALP_AA8G017800 AALP_AA8G026200 AALP_AA8G026300 AALP_AA8G026800 AALP_AA8G028200 AALP_AA8G028900 AALP_AA8G029500 AALP_AA8G030600 AALP_AA8G031500 AALP_AA8G037300 AALP_AA8G040200 AALP_AA8G043500 AALP_AA8G043700 AALP_AA8G056100 AALP_AA8G062300 AALP_AA8G064600 AALP_AA8G066600 AALP_AA8G067400 AALP_AA8G071700 AALP_AA8G076300 AALP_AA8G076800 AALP_AA8G082300 AALP_AA8G082400 AALP_AA8G082700 AALP_AA8G086900
AALP_AA8G087000 AALP_AA8G088200 AALP_AA8G088600 AALP_AA8G088700 AALP_AA8G088900 AALP_AA8G089700 AALP_AA8G093700 AALP_AA8G095700 AALP_AA8G101600 AALP_AA8G102400 AALP_AA8G113800 AALP_AA8G118500 AALP_AA8G131900 AALP_AA8G132000 AALP_AA8G135000 AALP_AA8G135700 AALP_AA8G135800 AALP_AA8G148200 AALP_AA8G150700 AALP_AA8G152100 AALP_AA8G156000 AALP_AA8G164400 AALP_AA8G167800 AALP_AA8G170400 AALP_AA8G170600
AALP_AA8G171500 AALP_AA8G171600 AALP_AA8G174300 AALP_AA8G176600 AALP_AA8G178000 AALP_AA8G180800 AALP_AA8G182900 AALP_AA8G185600 AALP_AA8G188200 AALP_AA8G189000 AALP_AA8G196900 AALP_AA8G197400 AALP_AA8G197800 AALP_AA8G198400 AALP_AA8G198600 AALP_AA8G199200 AALP_AA8G205000 AALP_AA8G207100 AALP_AA8G210500 AALP_AA8G221900 AALP_AA8G222000 AALP_AA8G224400 AALP_AA8G231600 AALP_AA8G231800 AALP_AA8G237000
AALP_AA8G238100 AALP_AA8G238700 AALP_AA8G240800 AALP_AA8G241500 AALP_AA8G248300 AALP_AA8G251700 AALP_AA8G252200 AALP_AA8G254000 AALP_AA8G256200 AALP_AA8G257700 AALP_AA8G258600 AALP_AA8G261300 AALP_AA8G261400 AALP_AA8G266700 AALP_AA8G277600 AALP_AA8G286300 AALP_AA8G288500 AALP_AA8G291100 AALP_AA8G294700 AALP_AA8G306400 AALP_AA8G307500 AALP_AA8G308700 AALP_AA8G314300 AALP_AA8G314700 AALP_AA8G314800
AALP_AA8G317500 AALP_AA8G320000 AALP_AA8G321100 AALP_AA8G324700 AALP_AA8G328000 AALP_AA8G335900 AALP_AA8G337800 AALP_AA8G339500 AALP_AA8G339600 AALP_AA8G342900 AALP_AA8G348700 AALP_AA8G352500 AALP_AA8G359500 AALP_AA8G362600 AALP_AA8G364800 AALP_AA8G365900 AALP_AA8G366000 AALP_AA8G367800 AALP_AA8G370900 AALP_AA8G374900 AALP_AA8G376600 AALP_AA8G387300 AALP_AA8G389600 AALP_AA8G396100 AALP_AA8G398100
AALP_AA8G401900 AALP_AA8G403600 AALP_AA8G407200 AALP_AA8G412600 AALP_AA8G417200 AALP_AA8G418800 AALP_AA8G418900 AALP_AA8G421800 AALP_AA8G424200 AALP_AA8G425300 AALP_AA8G429900 AALP_AA8G438900 AALP_AA8G439600 AALP_AA8G440200 AALP_AA8G440300 AALP_AA8G443900 AALP_AA8G444000 AALP_AA8G445200 AALP_AA8G445800 AALP_AA8G446600 AALP_AA8G465200 AALP_AA8G473600 AALP_AA8G473700 AALP_AA8G477900 AALP_AA8G479800
AALP_AA8G484700 AALP_AA8G484800 AALP_AA8G485400 AALP_AA8G486000 AALP_AA8G487600 AALP_AA8G488500 AALP_AA8G488600 AALP_AA8G490600 AALP_AA8G493300 AALP_AA8G494700 AALP_AA8G499900 AALP_AA8G502100 AALP_AA8G505600 AALP_AA8G505800 AALP_AA8G507300 AALP_AA8G511800 AALP_AA8G513500 AALP_AA8G513700 AALP_AA8G515400 AALP_AA8G515700 AALP_AAs39056U000200 AALP_AAs40503U000500 AALP_AAs42393U000600 AALP_AAs42443U000100 AALP_AAs42556U000600
AALP_AAs43032U000600 AALP_AAs45999U000100 AALP_AAs45999U001000 AALP_AAs48252U000400 AALP_AAs49591U000300 AALP_AAs51321U001000 AALP_AAs51970U000300 AALP_AAs57561U000200 AALP_AAs60950U000100 AALP_AAs62519U000200 AALP_AAs63180U000500 AALP_AAs63430U000100 AALP_AAs63595U000200 AALP_AAs65934U000800 AALP_AAs67435U000100 AALP_AAs67536U000100 AALP_AAs68488U001300 AALP_AAs70636U001500 AALP_AAs72355U000200 AALP_AAs72355U000300 AALP_AAs72921U000100 AALP_AAs73517U000100 AALP_AAs73724U000100 AALP_AAs73797U000400 AALP_AAs74346U000200
AALP_AAs74635U001200 AALP_AAs74715U000200 PFK psaA SPL7

Regulon: AALP_AA8G070000 targets
